Phosphatidylglycerol biosynthesis in Streptococcus hillyeri

Class: Phospholipid metabolism. Proteins placed by automatic annotation (unreviewed entries).

Sub-pathway: phosphatidylglycerol from CDP-diacylglycerol
Step 1 of 2: CDP-diacylglycerol--glycerol-3-phosphate 1-phosphatidyltransferase (EC 2.7.8.5). Genes: pgsA (EAF07_05230, A0A3L9DUM3)
  a CDP-1,2-diacyl-sn-glycerol + sn-glycerol 3-phosphate = a 1,2-diacyl-sn-glycero-3-phospho-(1'-sn-glycero-3'-phosphate) + CMP + H(+) [RHEA:12593]
